# Protein digestion and absorption - Microtus oregoni (creeping vole)
KEGG pathway morg04974
Organism: Microtus oregoni (creeping vole) (Eukaryotes > Animals > Mammals > Rodents)
Projected from a reference pathway through KEGG orthologs, so not all of it need apply to this organism.
Class: Organismal Systems > Digestive system

[Interactions and regulation (reference wiring, genes placed by orthology)]
Hydrochloric acid activates 121454760 [PGA].

[Genes]
Dpp4 (121433245): dipeptidyl peptidase 4 [K01278; EC 3.4.14.5]
Cpb1 (121452995): carboxypeptidase B [K01291; EC 3.4.17.2]
Cpa2 (121463371): carboxypeptidase A2 [K01298; EC 3.4.17.15]
Cpb2 (121461115): carboxypeptidase B2 [K01300; EC 3.4.17.20]
121447482: chymotrypsin [K01310; EC 3.4.21.1]
121435426: anionic trypsin-2-like [K01312; EC 3.4.21.4]
121435427: anionic trypsin-2-like [K01312; EC 3.4.21.4]
121435428: anionic trypsin-2-like [K01312; EC 3.4.21.4]
121435429: anionic trypsin-2-like [K01312; EC 3.4.21.4]
121435431: anionic trypsin-2-like isoform X1 [K01312; EC 3.4.21.4]
121435432: cationic trypsin-3-like [K01312; EC 3.4.21.4]
121435433: cationic trypsin-3 [K01312; EC 3.4.21.4]
121435436: trypsin V-A-like [K01312; EC 3.4.21.4]
121435655: trypsin-4-like [K01312; EC 3.4.21.4]
121448747: pancreatic elastase II [K01346; EC 3.4.21.71]
Mme (121452919): neprilysin [K01389; EC 3.4.24.11]
Mep1a (121451029): meprin A subunit alpha [K01395; EC 3.4.24.18]
Fxyd2 (121438397): sodium/potassium-transporting ATPase subunit gamma isoform X1 [K01538]
Atp1a1 (121438022): sodium/potassium-transporting ATPase subunit alpha-1 [K01539; EC 7.2.2.13]
Atp1a2 (121442115): sodium/potassium-transporting ATPase subunit alpha-2 [K01539; EC 7.2.2.13]
121442116: sodium/potassium-transporting ATPase subunit alpha-4 [K01539; EC 7.2.2.13]
Atp1a3 (121450099): sodium/potassium-transporting ATPase subunit alpha-3 isoform X1 [K01539; EC 7.2.2.13]
Atp1b4 (121439429): protein ATP1B4 [K01540]
Atp1b1 (121455045): sodium/potassium-transporting ATPase subunit beta-1 [K01540]
Atp1b2 (121456732): sodium/potassium-transporting ATPase subunit beta-2 isoform X1 [K01540]
Atp1b3 (121464359): sodium/potassium-transporting ATPase subunit beta-3 [K01540]
Kcnk5 (121438637): potassium channel subfamily K member 5 [K04916]
Kcnq1 (121457524): potassium voltage-gated channel KQT-like subfamily member 1 [K04926]
Kcnn4 (121449412): potassium intermediate/small conductance calcium-activated channel subfamily N member 4 [K04945]
Kcnj13 (121446848): potassium inwardly-rectifying channel subfamily J member 13 [K05006]
Slc6a19 (121433670): sodium-dependent neutral amino acid transporter B(0)AT1 [K05334]
Slc1a1 (121454007): solute carrier family 1 (neuronal/epithelial high affinity glutamate transporter), member 1 [K05612]
Slc1a5 (121449715): solute carrier family 1 (neutral amino acid transporter), member 5 [K05616]
Slc8a1 (121432854): sodium/calcium exchanger 1 isoform X1 [K05849]
Slc8a2 (121449173): sodium/calcium exchanger 2 [K05849]
Slc8a3 (121452329): sodium/calcium exchanger 3 isoform X1 [K05849]
121454760: pepsin A [K06002; EC 3.4.23.1]
Col1a1 (121456450): collagen alpha-1(I) chain [K06236]
Col1a2 (121463383): collagen alpha-2(I) chain [K06236]
Col4a5 (121436876): collagen alpha-5(IV) chain isoform X1 [K06237]
121436956: collagen alpha-6(IV) chain-like [K06237]
121437118: LOW QUALITY PROTEIN: collagen alpha-6(IV) chain-like [K06237]
121437119: LOW QUALITY PROTEIN: collagen alpha-5(IV) chain-like [K06237]
Col4a4 (121446838): collagen alpha-4(IV) chain [K06237]
Col4a3 (121446839): collagen alpha-3(IV) chain [K06237]
Col4a2 (121462265): collagen alpha-2(IV) chain [K06237]
Col4a1 (121462266): collagen alpha-1(IV) chain [K06237]
Col6a2 (121435515): collagen alpha-2(VI) chain [K06238]
Col6a1 (121435588): collagen alpha-1(VI) chain [K06238]
Col6a3 (121447015): collagen alpha-3(VI) chain [K06238]
Col6a6 (121464154): collagen alpha-6(VI) chain [K06238]
121464389: collagen alpha-4(VI) chain-like [K06238]
Col6a5 (121464401): collagen alpha-5(VI) chain [K06238]
Slc3a2 (121454339): 4F2 cell-surface antigen heavy chain [K06519]
Col18a1 (121435223): collagen alpha-1(XVIII) chain isoform X1 [K06823]
Col17a1 (121454367): collagen type XVII alpha [K07603]
Col9a3 (121440803): collagen alpha-3(IX) chain [K08131]
Col9a2 (121448750): collagen alpha-2(IX) chain [K08131]
Col9a1 (121450869): collagen alpha-1(IX) chain [K08131]
Col12a1 (121466174): collagen type XII alpha [K08132]
Col14a1 (121461192): collagen type XIV alpha [K08133]
Col15a1 (121458546): collagen type XV alpha [K08135]
Slc16a10 (121449064): MFS transporter, MCT family, solute carrier family 16 (monocarboxylic acid transporters), member 10 [K08187]
Cpa1 (121463286): carboxypeptidase A1 [K08779; EC 3.4.17.1]
Cpa3 (121452937): carboxypeptidase A3 [K08780; EC 3.4.17.1]
Ctrl (121447465): chymotrypsin-like protease [K09632; EC 3.4.21.-]
Ace2 (121439480): angiotensin-converting enzyme 2 [K09708; EC 3.4.17.23]
Slc9a3 (121433707): solute carrier family 9 (sodium/hydrogen exchanger), member 3 [K12040]
Slc7a8 (121435068): solute carrier family 7 (L-type amino acid transporter), member 8 [K13781]
Slc7a7 (121435058): solute carrier family 7 (L-type amino acid transporter), member 7 [K13867]
121438862: solute carrier family 7 (L-type amino acid transporter), member 9/15 [K13868]
Slc7a9 (121449685): solute carrier family 7 (L-type amino acid transporter), member 9/15 [K13868]
Slc15a1 (121461890): solute carrier family 15 (oligopeptide transporter), member 1 [K14206]
Slc38a2 (121441380): solute carrier family 38 (sodium-coupled neutral amino acid transporter), member 2 [K14207]
121444900: xaa-Pro aminopeptidase 2 [K14208; EC 3.4.11.9]
Slc36a4 (121451510): proton-coupled amino acid transporter 4 isoform X1 [K14209]
121456411: proton-coupled amino acid transporter 1 isoform X1 [K14209]
Slc36a2 (121456634): proton-coupled amino acid transporter 2 isoform X1 [K14209]
121456896: proton-coupled amino acid transporter 3 [K14209]
Slc3a1 (121432858): neutral and basic amino acid transport protein rBAT [K14210]
Eln (121446390): elastin isoform X1 [K14211]
Col13a1 (121450639): collagen type XIII alpha [K16617]
Col7a1 (121464294): collagen type VII alpha [K16628]
Col22a1 (121461325): collagen type XXII alpha [K16630]
Col10a1 (121450068): collagen type X alpha [K19479]
Col2a1 (121441438): collagen alpha-1(II) chain isoform X1 [K19719]
121442191: collagen type III alpha [K19720]
121458950: collagen type III alpha [K19720]
Col27a1 (121433823): collagen alpha-1(XXVII) chain [K19721]
Col11a2 (121435221): collagen alpha-2(XI) chain [K19721]
121442196: collagen type V/XI/XXIV/XXVII, alpha [K19721]
Col11a1 (121447577): collagen alpha-1(XI) chain isoform X1 [K19721]
Col5a3 (121451802): collagen alpha-3(V) chain isoform X1 [K19721]
121458966: collagen type V/XI/XXIV/XXVII, alpha [K19721]
Col5a1 (121462615): collagen alpha-1(V) chain isoform X1 [K19721]
Col24a1 (121465493): collagen alpha-1(XXIV) chain [K19721]
Col8a2 (121448430): collagen type VIII alpha [K23455]
Col8a1 (121461931): collagen type VIII alpha [K23455]
Col28a1 (121463468): collagen type XXVIII alpha [K23619]
Col16a1 (121448093): collagen type XVI alpha [K24339]
Col19a1 (121450690): collagen type XIX alpha [K24340]
Col25a1 (121434831): collagen type XXV alpha [K24356]
Col20a1 (121440789): collagen type XX alpha [K24357]
Col26a1 (121446308): collagen alpha-1(XXVI) chain isoform X1 [K24358]
